Pathway: Pentose and glucuronate interconversions - Kushneria konosiri
KEGG pathway kus00040
Organism: Kushneria konosiri (Prokaryotes > Bacteria > other Gammaproteobacteria > Kushneria)
Projected from a reference pathway through KEGG orthologs, so not all of it need apply to this organism.
Class: Metabolism > Carbohydrate metabolism

## Reactions
  UDP-glucose <=> UDP-glucuronate. UDP-glucose + H2O + 2 NAD+ <=> UDP-glucuronate + 2 NADH + 2 H+ (R00286, EC 1.1.1.22). Catalysed by UDPglucose 6-dehydrogenase: B9G99_05060, B9G99_14795.
  Xylitol <=> D-Xylulose. Xylitol + NAD+ <=> D-Xylulose + NADH + H+ (R01896, EC 1.1.1.9). Catalysed by D-xylulose reductase: B9G99_10290.
  D-Xylulose <=> D-Xylulose 5-phosphate. ATP + D-Xylulose <=> ADP + D-Xylulose 5-phosphate (R01639, EC 2.7.1.17). Catalysed by xylulokinase: B9G99_03305.
  D-Glucose 1-phosphate => UDP-glucose. UTP + D-Glucose 1-phosphate <=> Diphosphate + UDP-glucose (R00289, EC 2.7.7.9). Catalysed by UTP--glucose-1-phosphate uridylyltransferase: B9G99_14800.
  D-Fructuronate <=> D-Mannonate. D-Mannonate + NAD+ <=> D-Fructuronate + NADH + H+ (R02454, EC 1.1.1.57). Catalysed by fructuronate reductase: B9G99_02280.
  D-Mannonate <=> 2-Dehydro-3-deoxy-D-gluconate. D-Mannonate <=> 2-Dehydro-3-deoxy-D-gluconate + H2O (R05606, EC 4.2.1.8). Catalysed by mannonate dehydratase: B9G99_02275; mannonate dehydratase: B9G99_02300.
  3-Dehydro-L-gulonate <=> (4R,5S)-4,5,6-Trihydroxy-2,3-dioxohexanoate. 3-Dehydro-L-gulonate + NAD+ <=> (4R,5S)-4,5,6-Trihydroxy-2,3-dioxohexanoate + NADH + H+ (R02637, EC 1.1.1.130). Catalysed by 3-dehydro-L-gulonate 2-dehydrogenase: B9G99_15925.
  3-Dehydro-L-gulonate <=> (4R,5S)-4,5,6-Trihydroxy-2,3-dioxohexanoate. 3-Dehydro-L-gulonate + NADP+ <=> (4R,5S)-4,5,6-Trihydroxy-2,3-dioxohexanoate + NADPH + H+ (R02639, EC 1.1.1.130). Catalysed by 3-dehydro-L-gulonate 2-dehydrogenase: B9G99_15925.
  D-Xylose => D-Xylonolactone. D-Xylose + NAD+ <=> D-Xylonolactone + NADH + H+ (R01429, EC 1.1.1.175). Catalysed by D-xylose 1-dehydrogenase: B9G99_05210.
  2,5-Dioxopentanoate => 2-Oxoglutarate. 2,5-Dioxopentanoate + NADP+ + H2O <=> 2-Oxoglutarate + NADPH + H+ (R00264, EC 1.2.1.26). Catalysed by 2,5-dioxopentanoate dehydrogenase: B9G99_15880.
  2,5-Dioxopentanoate => 2-Oxoglutarate. 2,5-Dioxopentanoate + NAD+ + H2O <=> 2-Oxoglutarate + NADH + H+ (R11768, EC 1.2.1.-). Catalysed by alpha-ketoglutaric semialdehyde dehydrogenase: B9G99_06115.
  D-Ribulose 5-phosphate <=> D-Xylulose 5-phosphate (R01529, EC 5.1.3.1). Catalysed by ribulose-phosphate 3-epimerase: B9G99_00370.
  D-Ribulose <=> D-Ribulose 5-phosphate. ATP + D-Ribulose <=> ADP + D-Ribulose 5-phosphate (R01526, EC 2.7.1.47). Catalysed by D-ribulokinase: B9G99_07925.
